Organism: Clostridium butyricum E4 str. BoNT E BL5262. Proteins placed by automatic annotation (unreviewed entries).

Sub-pathway: malonyl-CoA from acetyl-CoA
Step 1 of 1: biotin carboxylase (EC 6.3.4.14). Genes: accC (CLP_2765, C4IHN4), accC (CLP_1048, C4IJW9)
  N(6)-biotinyl-L-lysyl-[protein] + hydrogencarbonate + ATP = N(6)-carboxybiotinyl-L-lysyl-[protein] + ADP + phosphate + H(+) [RHEA:13501]
Step 1 of 1: acetyl-CoA carboxytransferase (EC 2.1.3.15). Genes: accA (CLP_2763, C4IHN2), accD (CLP_2764, C4IHN3)
  N(6)-carboxybiotinyl-L-lysyl-[protein] + acetyl-CoA = N(6)-biotinyl-L-lysyl-[protein] + malonyl-CoA [RHEA:54728]

Pathway: malonyl-CoA biosynthesis (lipid metabolism) in Clostridium butyricum E4 str. BoNT E BL5262.
